Pathway: Glycolysis / Gluconeogenesis - Sphingobacterium mizutaii
KEGG pathway smiz00010
Organism: Sphingobacterium mizutaii (Prokaryotes > Bacteria > Bacteroidota > Sphingobacterium)
Projected from a reference pathway through KEGG orthologs, so not all of it need apply to this organism.
Class: Metabolism > Carbohydrate metabolism

Glycolysis is the process of converting glucose into pyruvate and generating small amounts of ATP (energy) and NADH (reducing power). It is a central pathway that produces important precursor metabolites: six-carbon compounds of glucose-6P and fructose-6P and three-carbon compounds of glycerone-P, glyceraldehyde-3P, glycerate-3P, phosphoenolpyruvate, and pyruvate. Acetyl-CoA, another important precursor metabolite, is produced by oxidative decarboxylation of pyruvate. When the enzyme genes of this pathway are examined in completely sequenced genomes, the reaction steps of three-carbon compounds from glycerone-P to pyruvate form a conserved core module, which is found in almost all organisms and which sometimes contains operon structures in bacterial genomes. Gluconeogenesis is a synthesis pathway of glucose from noncarbohydrate precursors. It is essentially a reversal of glycolysis with minor variations of alternative paths.

Gluconeogenesis, oxaloacetate => fructose-6P (module M00003, complete in this genome)
Step 1: Oxaloacetate => Phosphoenolpyruvate. ATP + Oxaloacetate <=> ADP + Phosphoenolpyruvate + CO2 (R00341, EC 4.1.1.49). Catalysed by phosphoenolpyruvate carboxykinase (ATP): pckA (4412673_01856).
Step 2: Phosphoenolpyruvate <=> 2-Phospho-D-glycerate. 2-Phospho-D-glycerate <=> Phosphoenolpyruvate + H2O (R00658, EC 4.2.1.11). Catalysed by enolase 1/2/3: eno (4412673_01060).
Step 3: 2-Phospho-D-glycerate <=> 3-Phospho-D-glycerate (R01518, EC 5.4.2.12). Catalysed by 2,3-bisphosphoglycerate-independent phosphoglycerate mutase: gpmI (4412673_01784).
Step 4: 3-Phospho-D-glycerate <=> 3-Phospho-D-glyceroyl phosphate. ATP + 3-Phospho-D-glycerate <=> ADP + 3-Phospho-D-glyceroyl phosphate (R01512, EC 2.7.2.3). Catalysed by phosphoglycerate kinase: pgk (4412673_03041).
Step 5: 3-Phospho-D-glyceroyl phosphate <=> D-Glyceraldehyde 3-phosphate. D-Glyceraldehyde 3-phosphate + Orthophosphate + NAD+ <=> 3-Phospho-D-glyceroyl phosphate + NADH + H+ (R01061, EC 1.2.1.12). Catalysed by glyceraldehyde 3-phosphate dehydrogenase (phosphorylating): gapA (4412673_02882), gap_2 (4412673_03700), gap_1 (4412673_01315).
Step 6: D-Glyceraldehyde 3-phosphate <=> Glycerone phosphate (R01015, EC 5.3.1.1). Catalysed by triosephosphate isomerase (TIM): pgk_tpi (4412673_02257).
Step 7: Glycerone phosphate + D-Glyceraldehyde 3-phosphate <=> D-Fructose 1,6-bisphosphate. D-Fructose 1,6-bisphosphate <=> Glycerone phosphate + D-Glyceraldehyde 3-phosphate (R01068, EC 4.1.2.13). Catalysed by fructose-bisphosphate aldolase, class II: fba (4412673_01875); fructose-bisphosphate aldolase, class I: fbaB (4412673_02479).
Step 8: D-Fructose 1,6-bisphosphate => D-Fructose 6-phosphate. D-Fructose 1,6-bisphosphate + H2O <=> D-Fructose 6-phosphate + Orthophosphate (R00762, EC 3.1.3.11). Catalysed by fructose-1,6-bisphosphatase I: fbp (4412673_01857).

Pyruvate oxidation, pyruvate => acetyl-CoA (module M00307, complete in this genome)
Step 1: Pyruvate + Thiamin diphosphate => 2-(alpha-Hydroxyethyl)thiamine diphosphate. Pyruvate + Thiamin diphosphate <=> 2-(alpha-Hydroxyethyl)thiamine diphosphate + CO2 (R00014, EC 1.2.4.1). Catalysed by pyruvate dehydrogenase E1 component subunit alpha: acoA (4412673_03391); pyruvate dehydrogenase E1 component subunit beta: bfmBAB (4412673_04065).
Step 2: 2-(alpha-Hydroxyethyl)thiamine diphosphate + Enzyme N6-(lipoyl)lysine <=> [Dihydrolipoyllysine-residue acetyltransferase] S-acetyldihydrolipoyllysine + Thiamin diphosphate (R03270, EC 1.2.4.1). Catalysed by pyruvate dehydrogenase E1 component subunit alpha: acoA; pyruvate dehydrogenase E1 component subunit beta: bfmBAB.
Step 3: [Dihydrolipoyllysine-residue acetyltransferase] S-acetyldihydrolipoyllysine <=> Acetyl-CoA + Enzyme N6-(dihydrolipoyl)lysine. Acetyl-CoA + Enzyme N6-(dihydrolipoyl)lysine <=> CoA + [Dihydrolipoyllysine-residue acetyltransferase] S-acetyldihydrolipoyllysine (R02569, EC 2.3.1.12). Catalysed by pyruvate dehydrogenase E2 component (dihydrolipoyllysine-residue acetyltransferase): pdhC_2 (4412673_03390).
Alternative to steps 1-3: Pyruvate => Acetyl-CoA. Pyruvate + CoA + NAD+ <=> Acetyl-CoA + CO2 + NADH + H+ (R00209, EC 1.2.1.104). Catalysed by pyruvate dehydrogenase E1 component subunit alpha: acoA; pyruvate dehydrogenase E1 component subunit beta: bfmBAB; dihydrolipoyl dehydrogenase: lpd (4412673_00640), 4412673_00643; pyruvate dehydrogenase E2 component (dihydrolipoyllysine-residue acetyltransferase): pdhC_2.
Step 4: Enzyme N6-(dihydrolipoyl)lysine <=> Enzyme N6-(lipoyl)lysine. Enzyme N6-(dihydrolipoyl)lysine + NAD+ <=> Enzyme N6-(lipoyl)lysine + NADH + H+ (R07618, EC 1.8.1.4). Catalysed by dihydrolipoyl dehydrogenase: lpd, 4412673_00643.

Glycolysis (Embden-Meyerhof pathway), glucose => pyruvate (module M00001, partly present)
Step 1: alpha-D-Glucose => alpha-D-Glucose 6-phosphate. Reaction R01786 or R02189 or R09085. No gene is listed for this step.
Step 2: alpha-D-Glucose 6-phosphate <=> D-Fructose 6-phosphate (R13199, EC 5.3.1.9). Catalysed by glucose-6-phosphate isomerase: pgi (4412673_03856).
Step 3: D-Fructose 6-phosphate => D-Fructose 1,6-bisphosphate. ATP + D-Fructose 6-phosphate <=> ADP + D-Fructose 1,6-bisphosphate (R00756, EC 2.7.1.11). Catalysed by 6-phosphofructokinase 1: pfkA_1 (4412673_00167), pfkA_2 (4412673_02880).
Step 4: D-Fructose 1,6-bisphosphate <=> Glycerone phosphate + D-Glyceraldehyde 3-phosphate. Reaction R01068 (fba, fbaB), as in step 7 of module M00003.
Step 5: Glycerone phosphate <=> D-Glyceraldehyde 3-phosphate. Reaction R01015 (pgk_tpi), as in step 6 of module M00003.
Step 6: D-Glyceraldehyde 3-phosphate <=> 3-Phospho-D-glyceroyl phosphate. Reaction R01061 (gapA, gap_2, gap_1), as in step 5 of module M00003.
Step 7: 3-Phospho-D-glyceroyl phosphate <=> 3-Phospho-D-glycerate. Reaction R01512 (pgk), as in step 4 of module M00003.
Step 8: 3-Phospho-D-glycerate <=> 2-Phospho-D-glycerate. Reaction R01518 (gpmI), as in step 3 of module M00003.
Step 9: 2-Phospho-D-glycerate <=> Phosphoenolpyruvate. Reaction R00658 (eno), as in step 2 of module M00003.
Step 10: Phosphoenolpyruvate => Pyruvate. ATP + Pyruvate <=> ADP + Phosphoenolpyruvate (R00200, EC 2.7.1.40). Catalysed by pyruvate kinase: pyk (4412673_03397).

Further reactions
alpha-D-Glucose <=> beta-D-Glucose (R01602, EC 5.1.3.3). Catalysed by aldose 1-epimerase: galM (4412673_00625), mro (4412673_03718).
alpha-D-Glucose 6-phosphate <=> beta-D-Glucose 6-phosphate (R02739, EC 5.3.1.9). Catalysed by glucose-6-phosphate isomerase: pgi.
alpha-D-Glucose 6-phosphate <=> beta-D-Fructose 6-phosphate (R02740, EC 5.3.1.9). Catalysed by glucose-6-phosphate isomerase: pgi.
Acetate => Acetyl-CoA. ATP + Acetate + CoA <=> AMP + Diphosphate + Acetyl-CoA (R00235, EC 6.2.1.1). Catalysed by acetyl-CoA synthetase: acsA (4412673_00563).
Acetaldehyde <=> Acetate. Acetaldehyde + NAD+ + H2O <=> Acetate + NADH + H+ (R00710, EC 1.2.1.3). Catalysed by aldehyde dehydrogenase (NAD+): calB_1 (4412673_00059), calB_2 (4412673_00124).
Acetaldehyde <=> Acetate. Acetaldehyde + NADP+ + H2O <=> Acetate + NADPH + H+ (R00711, EC 1.2.1.-). Catalysed by aldehyde dehydrogenase: acoD (4412673_03182).
D-Glucose 1-phosphate => alpha-D-Glucose. D-Glucose 1-phosphate + H2O <=> alpha-D-Glucose + Orthophosphate (R00947, EC 3.1.3.10). Catalysed by glucose-1-phosphatase: yihX (4412673_02273).
D-Glucose 1-phosphate <=> alpha-D-Glucose 6-phosphate (R00959, EC 5.4.2.2). Catalysed by phosphoglucomutase: pgcA (4412673_00050).

Compounds on the reference map, across all species
Pyruvate; Acetyl-CoA; D-Glucose; Acetate; Oxaloacetate; Thiamin diphosphate; Phosphoenolpyruvate; Acetaldehyde; D-Fructose 6-phosphate; D-Glucose 1-phosphate; Glycerone phosphate; D-Glyceraldehyde 3-phosphate; (S)-Lactate; 3-Phospho-D-glycerate; beta-D-Glucose; 3-Phospho-D-glyceroyl phosphate; alpha-D-Glucose; D-Fructose 1,6-bisphosphate; Ethanol; 2-Phospho-D-glycerate; alpha-D-Glucose 6-phosphate; 2,3-Bisphospho-D-glycerate; beta-D-Glucose 6-phosphate; Salicin; 2-(alpha-Hydroxyethyl)thiamine diphosphate; Arbutin; Arbutin 6-phosphate; Salicin 6-phosphate; Enzyme N6-(lipoyl)lysine; Enzyme N6-(dihydrolipoyl)lysine; [Dihydrolipoyllysine-residue acetyltransferase] S-acetyldihydrolipoyllysine

Modules complete in this genome
Glycolysis, core module involving three-carbon compounds (M00002)
Gluconeogenesis, oxaloacetate => fructose-6P (M00003)
Pyruvate oxidation, pyruvate => acetyl-CoA (M00307)

Related pathways
Citrate cycle (TCA cycle); Pentose phosphate pathway; Starch and sucrose metabolism; Pyruvate metabolism; Propanoate metabolism; Carbon fixation by Calvin cycle
